Pentose phosphate pathway in Salix dunnii

Class: Carbohydrate degradation. Proteins placed by automatic annotation (unreviewed entries).

Sub-pathway: D-ribose 5-phosphate from D-ribulose 5-phosphate (non-oxidative stage)
Step 1 of 1: ribose-5-phosphate isomerase (EC 5.3.1.6). Genes: SADUNF_Sadunf16G0120200 (A0A835J896), SADUNF_Sadunf11G0115900 (A0A835JMS9), SADUNF_Sadunf10G0078700 (A0A835JRM3), SADUNF_Sadunf08G0103900 (A0A835JY92), SADUNF_Sadunf05G0030500 (A0A835K983), SADUNF_Sadunf13G0032000 (A0A835MKN7)
  aldehydo-D-ribose 5-phosphate = D-ribulose 5-phosphate [RHEA:14657]

Sub-pathway: D-glyceraldehyde 3-phosphate and beta-D-fructose 6-phosphate from D-ribose 5-phosphate and D-xylulose 5-phosphate (non-oxidative stage)
Step 2 of 3: transaldolase (EC 2.2.1.2). Genes: SADUNF_Sadunf03G0123500 (A0A835N4I1), SADUNF_Sadunf01G0049800 (A0A835NA01)
  D-sedoheptulose 7-phosphate + D-glyceraldehyde 3-phosphate = D-erythrose 4-phosphate + beta-D-fructose 6-phosphate [RHEA:17053]

Sub-pathway: D-ribulose 5-phosphate from D-glucose 6-phosphate (oxidative stage)
Step 1 of 3: glucose-6-phosphate dehydrogenase (NADP(+)) (EC 1.1.1.49); glucose-6-phosphate dehydrogenase [NAD(P)(+)] (EC 1.1.1.363). Genes: SADUNF_Sadunf16G0215400 (A0A835JB73), SADUNF_Sadunf13G0004400 (A0A835JI35), SADUNF_Sadunf14G0127600 (A0A835JJ79), SADUNF_Sadunf03G0129300 (A0A835N4L6), SADUNF_Sadunf01G0045600 (A0A835NAF1)
  D-glucose 6-phosphate + NADP(+) = 6-phospho-D-glucono-1,5-lactone + NADPH + H(+) [RHEA:15841]
Step 2 of 3: 6-phosphogluconolactonase (EC 3.1.1.31). Genes: SADUNF_Sadunf10G0118100 (A0A835JTH2), SADUNF_Sadunf15G0006200 (A0A835MIN1), SADUNF_Sadunf08G0078200 (A0A835MSE0), SADUNF_Sadunf12G0004700 (A0A835MVF6)
  6-phospho-D-glucono-1,5-lactone + H2O = 6-phospho-D-gluconate + H(+) [RHEA:12556]
Step 3 of 3: phosphogluconate dehydrogenase (NADP(+)-dependent, decarboxylating) (EC 1.1.1.44). Genes: SADUNF_Sadunf17G0101600 (A0A835J8W3), SADUNF_Sadunf04G0077100 (A0A835K8Q3), SADUNF_Sadunf03G0101900 (A0A835KCE2), SADUNF_Sadunf08G0092400 (A0A835N1B3), SADUNF_Sadunf01G0074700 (A0A835NAJ2)
  6-phospho-D-gluconate + NADP(+) = D-ribulose 5-phosphate + CO2 + NADPH [RHEA:10116]

Not placed at a step:
Other members. Genes: SADUNF_Sadunf06G0026000 (A0A835JXY9), SADUNF_Sadunf01G0096300 (A0A835TMV7)
